Pathway: Integrated stress response (ISR) signaling pathway - Actimicrobium sp. CCC2.4
KEGG pathway actb04156
Organism: Actimicrobium sp. CCC2.4 (Prokaryotes > Bacteria > Betaproteobacteria > Actimicrobium)
Projected from a reference pathway through KEGG orthologs, so not all of it need apply to this organism.
Class: Cellular Processes > Cell growth and death

Genes
- htpG (RHM62_06635): molecular chaperone HtpG [K04079]
- RHM62_07035: tRNA-Met [K14230]
- RHM62_16250: tRNA-Met [K14230]
- RHM62_18645: tRNA-Ile [K14230]
- RHM62_18845: tRNA-Met [K14230]
- dnaK (RHM62_18130): molecular chaperone DnaK [K04043]
- groL (RHM62_17480): chaperonin GroEL [K04077; EC 5.6.1.7]
- RHM62_10765: gamma-glutamylcyclotransferase [K07232; EC 4.3.2.7]
